# development > unspecified;protein > targeting

Organism: Chlamydomonas reinhardtii
Source: MapMan bin assignment (MapMan 3, JGI v5.5)

development > unspecified;protein > targeting > peroxisomes (1):
- CHLRE_17g730200v5 (uncharacterized protein)

Parent bin: development > unspecified;protein
Child terms with annotated genes: development > unspecified;protein > targeting > peroxisomes (1)
